Transport, extracellular in Aeromonas bestiarum (part 2 of 2)
Subsystem of Aeromonas_bestiarum_S23_bc23_testmultiplegenomes (TheMEMOLab/SalmonMicrobialGenomeAtlas_SMGA), a genome-scale metabolic model of Aeromonas bestiarum. It holds 136 reactions and 206 genes.

70. Mannose-6-phosphate transport via phosphate antiport (MAN6Pt6_2)
   D-Mannose 6-phosphate [extracellular space] + 2 phosphate [cytosol] → D-Mannose 6-phosphate [cytosol] + 2 phosphate [extracellular space]
   Genes: Aeromonas_bestiarum_S23_bc23__testmultiplegenomes.RAST.CDS.2215

71. D-mannose transport via PEP:Pyr PTS (MANpts)
   D-Mannose [extracellular space] + Phosphoenolpyruvate [cytosol] → D-Mannose 6-phosphate [cytosol] + Pyruvate [cytosol]
   Genes: Aeromonas_bestiarum_S23_bc23__testmultiplegenomes.RAST.CDS.490 or Aeromonas_bestiarum_S23_bc23__testmultiplegenomes.RAST.CDS.2212 or Aeromonas_bestiarum_S23_bc23__testmultiplegenomes.RAST.CDS.2212 or Aeromonas_bestiarum_S23_bc23__testmultiplegenomes.RAST.CDS.2212

72. D-methionine transport via ABC system (METDabc)
   ATP [cytosol] + H2O [cytosol] + D-Methionine [extracellular space] → ADP [cytosol] + H+ [cytosol] + D-Methionine [cytosol] + phosphate [cytosol]
   Genes: (Aeromonas_bestiarum_S23_bc23__testmultiplegenomes.RAST.CDS.912 or Aeromonas_bestiarum_S23_bc23__testmultiplegenomes.RAST.CDS.2803) and Aeromonas_bestiarum_S23_bc23__testmultiplegenomes.RAST.CDS.2802

73. L-methionine S-oxide transport via ABC system (METSOX1abc)
   ATP [cytosol] + H2O [cytosol] + L-Methionine Sulfoxide [extracellular space] → ADP [cytosol] + H+ [cytosol] + L-Methionine Sulfoxide [cytosol] + phosphate [cytosol]
   Genes: (Aeromonas_bestiarum_S23_bc23__testmultiplegenomes.RAST.CDS.2803 or Aeromonas_bestiarum_S23_bc23__testmultiplegenomes.RAST.CDS.912) and Aeromonas_bestiarum_S23_bc23__testmultiplegenomes.RAST.CDS.2802

74. L-methionine R-oxide transport via ABC system (METSOX2abc)
   ATP [cytosol] + H2O [cytosol] + L-methionine-R-sulfoxide [extracellular space] → ADP [cytosol] + H+ [cytosol] + L-methionine-R-sulfoxide [cytosol] + phosphate [cytosol]
   Genes: (Aeromonas_bestiarum_S23_bc23__testmultiplegenomes.RAST.CDS.912 or Aeromonas_bestiarum_S23_bc23__testmultiplegenomes.RAST.CDS.2803) and Aeromonas_bestiarum_S23_bc23__testmultiplegenomes.RAST.CDS.2802

75. mannitol transport via PEP:Pyr PTS (MNLpts)
   D-Mannitol [extracellular space] + Phosphoenolpyruvate [cytosol] → D-Mannitol 1-phosphate [cytosol] + Pyruvate [cytosol]
   Genes: Aeromonas_bestiarum_S23_bc23__testmultiplegenomes.RAST.CDS.490 or Aeromonas_bestiarum_S23_bc23__testmultiplegenomes.RAST.CDS.3197 or Aeromonas_bestiarum_S23_bc23__testmultiplegenomes.RAST.CDS.3197 or Aeromonas_bestiarum_S23_bc23__testmultiplegenomes.RAST.CDS.3197

76. manganese transport in via proton symport (MNt2)
   H+ [extracellular space] + Mn2+ [extracellular space] → H+ [cytosol] + Mn2+ [cytosol]
   Genes: Aeromonas_bestiarum_S23_bc23__testmultiplegenomes.RAST.CDS.3014

77. Sodium Proton Antiporter (H:Na Is 1:1) (NAt3_1)
   H+ [extracellular space] + Sodium [cytosol] ⇌ H+ [cytosol] + Sodium [extracellular space]
   Genes: Aeromonas_bestiarum_S23_bc23__testmultiplegenomes.RAST.CDS.449 or Aeromonas_bestiarum_S23_bc23__testmultiplegenomes.RAST.CDS.2823 or Aeromonas_bestiarum_S23_bc23__testmultiplegenomes.RAST.CDS.3320 or Aeromonas_bestiarum_S23_bc23__testmultiplegenomes.RAST.CDS.2135 or Aeromonas_bestiarum_S23_bc23__testmultiplegenomes.RAST.CDS.2135 or Aeromonas_bestiarum_S23_bc23__testmultiplegenomes.RAST.CDS.3706 or Aeromonas_bestiarum_S23_bc23__testmultiplegenomes.RAST.CDS.3048 or Aeromonas_bestiarum_S23_bc23__testmultiplegenomes.RAST.CDS.2243 or Aeromonas_bestiarum_S23_bc23__testmultiplegenomes.RAST.CDS.2245 or Aeromonas_bestiarum_S23_bc23__testmultiplegenomes.RAST.CDS.2242 or Aeromonas_bestiarum_S23_bc23__testmultiplegenomes.RAST.CDS.2244 or Aeromonas_bestiarum_S23_bc23__testmultiplegenomes.RAST.CDS.4156 or Aeromonas_bestiarum_S23_bc23__testmultiplegenomes.RAST.CDS.3200 or Aeromonas_bestiarum_S23_bc23__testmultiplegenomes.RAST.CDS.2094

78. Transport of Ammonium ion (NH4tb)
   Ammonium [extracellular space] ⇌ Ammonium [cytosol]

79. NADH:flavorubredoxin oxidoreductase, reversible (NHFRBOr)
   H+ + NADH + 2 Nitric oxide ⇌ H2O + Nitrous oxide + NAD+  (cytosol)
   Genes: Aeromonas_bestiarum_S23_bc23__testmultiplegenomes.RAST.CDS.3761

80. nickel transport via ABC system (NIabc), EC 3.6.3.24
   ATP [cytosol] + H2O [cytosol] + nickel [extracellular space] → ADP [cytosol] + H+ [cytosol] + nickel [cytosol] + phosphate [cytosol]
   Genes: (Aeromonas_bestiarum_S23_bc23__testmultiplegenomes.RAST.CDS.97 or Aeromonas_bestiarum_S23_bc23__testmultiplegenomes.RAST.CDS.98) or Aeromonas_bestiarum_S23_bc23__testmultiplegenomes.RAST.CDS.95 or Aeromonas_bestiarum_S23_bc23__testmultiplegenomes.RAST.CDS.1726 or Aeromonas_bestiarum_S23_bc23__testmultiplegenomes.RAST.CDS.1725 or Aeromonas_bestiarum_S23_bc23__testmultiplegenomes.RAST.CDS.1723 or Aeromonas_bestiarum_S23_bc23__testmultiplegenomes.RAST.CDS.1724 or (Aeromonas_bestiarum_S23_bc23__testmultiplegenomes.RAST.CDS.212 or Aeromonas_bestiarum_S23_bc23__testmultiplegenomes.RAST.CDS.94) or Aeromonas_bestiarum_S23_bc23__testmultiplegenomes.RAST.CDS.1727

81. NMN permease (NMNP)
   NMN [extracellular space] → NMN [cytosol]
   Genes: Aeromonas_bestiarum_S23_bc23__testmultiplegenomes.RAST.CDS.366

82. O2 transport in via diffusion (O2t5i)
   O2 [extracellular space] → O2 [cytosol]

83. Octadecanoate transport via proton symport (OCDCAt2)
   H+ [extracellular space] + octadecanoate (n-C18:0) [extracellular space] → H+ [cytosol] + octadecanoate (n-C18:0) [cytosol]
   Genes: Aeromonas_bestiarum_S23_bc23__testmultiplegenomes.RAST.CDS.1530 or Aeromonas_bestiarum_S23_bc23__testmultiplegenomes.RAST.CDS.1529

84. Oxalate secretion by diffusion (OXAte)
   oxalate(2-) [cytosol] → oxalate(2-) [extracellular space]

85. Lead (Pb+2) ABC transporter (PBt)
   ATP [cytosol] + H2O [cytosol] + Lead [cytosol] → ADP [cytosol] + H+ [cytosol] + Lead [extracellular space] + phosphate [cytosol]
   Genes: Aeromonas_bestiarum_S23_bc23__testmultiplegenomes.RAST.CDS.3100 or Aeromonas_bestiarum_S23_bc23__testmultiplegenomes.RAST.CDS.3813

86. L-phenylalanine reversible transport via proton symport (PHEt2r)
   H+ [extracellular space] + L-phenylalanine [extracellular space] ⇌ H+ [cytosol] + L-phenylalanine [cytosol]
   Genes: Aeromonas_bestiarum_S23_bc23__testmultiplegenomes.RAST.CDS.899

87. phosphate transport via ABC system (PIabc), EC 3.6.3.27
   ATP [cytosol] + H2O [cytosol] + phosphate [extracellular space] → ADP [cytosol] + H+ [cytosol] + 2 phosphate [cytosol]
   Genes: Aeromonas_bestiarum_S23_bc23__testmultiplegenomes.RAST.CDS.2415 or Aeromonas_bestiarum_S23_bc23__testmultiplegenomes.RAST.CDS.719 or Aeromonas_bestiarum_S23_bc23__testmultiplegenomes.RAST.CDS.721 or Aeromonas_bestiarum_S23_bc23__testmultiplegenomes.RAST.CDS.720

88. PIt6b irreversible (PIt6bi)
   H+ [extracellular space] + phosphate [extracellular space] → H+ [cytosol] + phosphate [cytosol]
   Genes: Aeromonas_bestiarum_S23_bc23__testmultiplegenomes.RAST.CDS.1434 or Aeromonas_bestiarum_S23_bc23__testmultiplegenomes.RAST.CDS.4267

89. PIt7ir
   3 Sodium [extracellular space] + phosphate [extracellular space] → 3 Sodium [cytosol] + phosphate [cytosol]
   Genes: Aeromonas_bestiarum_S23_bc23__testmultiplegenomes.RAST.CDS.524

90. Diphosphate export via proton symport (PPIt2e)
   H+ [cytosol] + Diphosphate [cytosol] → H+ [extracellular space] + Diphosphate [extracellular space]
   Genes: Aeromonas_bestiarum_S23_bc23__testmultiplegenomes.RAST.CDS.1434 or Aeromonas_bestiarum_S23_bc23__testmultiplegenomes.RAST.CDS.4267

91. 3-phenylpropionate transport via proton symport, reversible (PPPNt2r)
   H+ [extracellular space] + Phenylpropanoate [extracellular space] ⇌ H+ [cytosol] + Phenylpropanoate [cytosol]
   Genes: Aeromonas_bestiarum_S23_bc23__testmultiplegenomes.RAST.CDS.2744

92. Transport of Proline via Pat4 (PROPAT4te)
   L-proline [extracellular space] ⇌ L-proline [cytosol]
   Genes: Aeromonas_bestiarum_S23_bc23__testmultiplegenomes.RAST.CDS.3342

93. L-proline transport via ABC system (PROabc)
   ATP [cytosol] + H2O [cytosol] + L-proline [extracellular space] → ADP [cytosol] + H+ [cytosol] + phosphate [cytosol] + L-proline [cytosol]
   Genes: Aeromonas_bestiarum_S23_bc23__testmultiplegenomes.RAST.CDS.155 or Aeromonas_bestiarum_S23_bc23__testmultiplegenomes.RAST.CDS.156 or Aeromonas_bestiarum_S23_bc23__testmultiplegenomes.RAST.CDS.157

94. L proline transport in via proton symport (PROt2)
   H+ [extracellular space] + L-proline [extracellular space] → H+ [cytosol] + L-proline [cytosol]
   Genes: Aeromonas_bestiarum_S23_bc23__testmultiplegenomes.RAST.CDS.3342

95. Na+/Proline-L Symporter (PROt4)
   Sodium [extracellular space] + L-proline [extracellular space] → Sodium [cytosol] + L-proline [cytosol]
   Genes: Aeromonas_bestiarum_S23_bc23__testmultiplegenomes.RAST.CDS.4444

96. Putrescine-ABC transport (PTRCabc), EC 3.6.3.31
   ATP [cytosol] + H2O [cytosol] + Putrescine [extracellular space] → ADP [cytosol] + H+ [cytosol] + phosphate [cytosol] + Putrescine [cytosol]
   Genes: (Aeromonas_bestiarum_S23_bc23__testmultiplegenomes.RAST.CDS.3863 and Aeromonas_bestiarum_S23_bc23__testmultiplegenomes.RAST.CDS.3864 and Aeromonas_bestiarum_S23_bc23__testmultiplegenomes.RAST.CDS.3865) or Aeromonas_bestiarum_S23_bc23__testmultiplegenomes.RAST.CDS.4237 or Aeromonas_bestiarum_S23_bc23__testmultiplegenomes.RAST.CDS.4240 or (Aeromonas_bestiarum_S23_bc23__testmultiplegenomes.RAST.CDS.3861 or Aeromonas_bestiarum_S23_bc23__testmultiplegenomes.RAST.CDS.3862) or Aeromonas_bestiarum_S23_bc23__testmultiplegenomes.RAST.CDS.4239 or Aeromonas_bestiarum_S23_bc23__testmultiplegenomes.RAST.CDS.4238

97. riboflavin transport in via proton symport reversible (RIBFLVt2r)
   H+ [extracellular space] + Riboflavin [extracellular space] ⇌ H+ [cytosol] + Riboflavin [cytosol]

98. D-ribose transport via ABC system (RIBabc), EC 3.6.3.17
   ATP [cytosol] + H2O [cytosol] + D-ribose [extracellular space] → ADP [cytosol] + H+ [cytosol] + phosphate [cytosol] + D-ribose [cytosol]
   Genes: Aeromonas_bestiarum_S23_bc23__testmultiplegenomes.RAST.CDS.1354 or Aeromonas_bestiarum_S23_bc23__testmultiplegenomes.RAST.CDS.1353 or Aeromonas_bestiarum_S23_bc23__testmultiplegenomes.RAST.CDS.1356 or Aeromonas_bestiarum_S23_bc23__testmultiplegenomes.RAST.CDS.1355

99. salicin transport via PEP:Pyr PTS (SALCpts)
   Phosphoenolpyruvate [cytosol] + Salicin [extracellular space] → Pyruvate [cytosol] + Salicin 6-phosphate [cytosol]
   Genes: Aeromonas_bestiarum_S23_bc23__testmultiplegenomes.RAST.CDS.490

100. D sorbitol transport via PEPPyr PTS (SBTpts)
   Phosphoenolpyruvate [cytosol] + D-glucitol [extracellular space] → Pyruvate [cytosol] + D-Sorbitol 6-phosphate [cytosol]
   Genes: Aeromonas_bestiarum_S23_bc23__testmultiplegenomes.RAST.CDS.490

101. L-serine reversible transport via proton symport (SERt2r)
   H+ [extracellular space] + L-serine [extracellular space] ⇌ H+ [cytosol] + L-serine [cytosol]
   Genes: Aeromonas_bestiarum_S23_bc23__testmultiplegenomes.RAST.CDS.1235 or Aeromonas_bestiarum_S23_bc23__testmultiplegenomes.RAST.CDS.3305 or Aeromonas_bestiarum_S23_bc23__testmultiplegenomes.RAST.CDS.3162 or Aeromonas_bestiarum_S23_bc23__testmultiplegenomes.RAST.CDS.2471

102. Siroheme transport via ABC system (SHEMEabc)
   ATP [cytosol] + H2O [cytosol] + Siroheme [extracellular space] → ADP [cytosol] + H+ [cytosol] + phosphate [cytosol] + Siroheme [cytosol]

103. sulfate transport in via proton symport (SO4t2)
   H+ [extracellular space] + sulfate [extracellular space] ⇌ H+ [cytosol] + sulfate [cytosol]
   Genes: Aeromonas_bestiarum_S23_bc23__testmultiplegenomes.RAST.CDS.2689

104. Succintate transport via proton symport (3 H) (SUCCt2_3)
   3 H+ [extracellular space] + Succinate [extracellular space] → 3 H+ [cytosol] + Succinate [cytosol]
   Genes: Aeromonas_bestiarum_S23_bc23__testmultiplegenomes.RAST.CDS.2121 or Aeromonas_bestiarum_S23_bc23__testmultiplegenomes.RAST.CDS.2861

105. succinate transport via proton symport (SUCCt2r)
   H+ [extracellular space] + Succinate [extracellular space] ⇌ H+ [cytosol] + Succinate [cytosol]

106. sucrose transport via PEP:Pyr PTS (SUCpts)
   Phosphoenolpyruvate [cytosol] + Sucrose [extracellular space] → Pyruvate [cytosol] + Sucrose 6-phosphate [cytosol]
   Genes: Aeromonas_bestiarum_S23_bc23__testmultiplegenomes.RAST.CDS.554 or Aeromonas_bestiarum_S23_bc23__testmultiplegenomes.RAST.CDS.554 or Aeromonas_bestiarum_S23_bc23__testmultiplegenomes.RAST.CDS.490

107. sulfate transport via ABC system (SULabc), EC 3.6.3.25
   ATP [cytosol] + H2O [cytosol] + sulfate [extracellular space] → ADP [cytosol] + H+ [cytosol] + phosphate [cytosol] + sulfate [cytosol]
   Genes: (Aeromonas_bestiarum_S23_bc23__testmultiplegenomes.RAST.CDS.3126 and Aeromonas_bestiarum_S23_bc23__testmultiplegenomes.RAST.CDS.3125 and Aeromonas_bestiarum_S23_bc23__testmultiplegenomes.RAST.CDS.3128 and Aeromonas_bestiarum_S23_bc23__testmultiplegenomes.RAST.CDS.3124) or Aeromonas_bestiarum_S23_bc23__testmultiplegenomes.RAST.CDS.2447

108. thiamine transport via ABC system (THMabc)
   ATP [cytosol] + H2O [cytosol] + Thiamin [extracellular space] → ADP [cytosol] + H+ [cytosol] + phosphate [cytosol] + Thiamin [cytosol]
   Genes: Aeromonas_bestiarum_S23_bc23__testmultiplegenomes.RAST.CDS.2844 and Aeromonas_bestiarum_S23_bc23__testmultiplegenomes.RAST.CDS.2843 and Aeromonas_bestiarum_S23_bc23__testmultiplegenomes.RAST.CDS.2845

109. trehalose transport via PEP:Pyr PTS (TREpts), EC 2.7.1.69
   Phosphoenolpyruvate [cytosol] + Trehalose [extracellular space] → Pyruvate [cytosol] + alpha,alpha-Trehalose 6-phosphate [cytosol]
   Genes: Aeromonas_bestiarum_S23_bc23__testmultiplegenomes.RAST.CDS.4221 or Aeromonas_bestiarum_S23_bc23__testmultiplegenomes.RAST.CDS.4221 or Aeromonas_bestiarum_S23_bc23__testmultiplegenomes.RAST.CDS.490

110. L-tryptophan reversible transport via proton symport (TRPt2r)
   H+ [extracellular space] + L-tryptophan [extracellular space] ⇌ H+ [cytosol] + L-tryptophan [cytosol]
   Genes: (Aeromonas_bestiarum_S23_bc23__testmultiplegenomes.RAST.CDS.3768 or Aeromonas_bestiarum_S23_bc23__testmultiplegenomes.RAST.CDS.3765) or Aeromonas_bestiarum_S23_bc23__testmultiplegenomes.RAST.CDS.899

111. thiosulfate transport via ABC system (TSULabc), EC 3.6.3.25
   ATP [cytosol] + H2O [cytosol] + thiosulfate(2-) [extracellular space] → ADP [cytosol] + H+ [cytosol] + phosphate [cytosol] + thiosulfate(2-) [cytosol]
   Genes: Aeromonas_bestiarum_S23_bc23__testmultiplegenomes.RAST.CDS.3124 or Aeromonas_bestiarum_S23_bc23__testmultiplegenomes.RAST.CDS.3128

112. Tetradecanoate transport via proton symport (TTDCAt2)
   H+ [extracellular space] + tetradecanoate (n-C14:0) [extracellular space] → H+ [cytosol] + tetradecanoate (n-C14:0) [cytosol]
   Genes: Aeromonas_bestiarum_S23_bc23__testmultiplegenomes.RAST.CDS.1530 or Aeromonas_bestiarum_S23_bc23__testmultiplegenomes.RAST.CDS.1529

113. L-tyrosine reversible transport via proton symport (TYRt2r)
   H+ [extracellular space] + L-tyrosine [extracellular space] ⇌ H+ [cytosol] + L-tyrosine [cytosol]
   Genes: Aeromonas_bestiarum_S23_bc23__testmultiplegenomes.RAST.CDS.899 or Aeromonas_bestiarum_S23_bc23__testmultiplegenomes.RAST.CDS.1320

114. uracil transport in via proton symport (URAt2)
   H+ [extracellular space] + uracil [extracellular space] → H+ [cytosol] + uracil [cytosol]
   Genes: Aeromonas_bestiarum_S23_bc23__testmultiplegenomes.RAST.CDS.471 or Aeromonas_bestiarum_S23_bc23__testmultiplegenomes.RAST.CDS.471

115. L-valine transport via ABC system (VALabc)
   ATP [cytosol] + H2O [cytosol] + L-valine [extracellular space] → ADP [cytosol] + H+ [cytosol] + phosphate [cytosol] + L-valine [cytosol]
   Genes: Aeromonas_bestiarum_S23_bc23__testmultiplegenomes.RAST.CDS.3755 or Aeromonas_bestiarum_S23_bc23__testmultiplegenomes.RAST.CDS.3753 or Aeromonas_bestiarum_S23_bc23__testmultiplegenomes.RAST.CDS.3758 or Aeromonas_bestiarum_S23_bc23__testmultiplegenomes.RAST.CDS.3757 or Aeromonas_bestiarum_S23_bc23__testmultiplegenomes.RAST.CDS.3752

116. xanthine transport in via proton symport (XANt2)
   H+ [extracellular space] + Xanthine [extracellular space] → H+ [cytosol] + Xanthine [cytosol]
   Genes: (Aeromonas_bestiarum_S23_bc23__testmultiplegenomes.RAST.CDS.2389 or Aeromonas_bestiarum_S23_bc23__testmultiplegenomes.RAST.CDS.1501) or Aeromonas_bestiarum_S23_bc23__testmultiplegenomes.RAST.CDS.2389 or Aeromonas_bestiarum_S23_bc23__testmultiplegenomes.RAST.CDS.1501

117. Active Transport (r0974)
   Sodium [extracellular space] + (R)-Pantothenate [extracellular space] ⇌ Sodium [cytosol] + (R)-Pantothenate [cytosol]
   Genes: Aeromonas_bestiarum_S23_bc23__testmultiplegenomes.RAST.CDS.180

118. Major Facilitator (Mfs) Tcdb:2.A.18.6.3 (r1144)
   L-glutamate [extracellular space] + Sodium [extracellular space] → L-glutamate [cytosol] + Sodium [cytosol]
   Genes: Aeromonas_bestiarum_S23_bc23__testmultiplegenomes.RAST.CDS.165 or Aeromonas_bestiarum_S23_bc23__testmultiplegenomes.RAST.CDS.3401

119. Lysine/Cadaverine antiporter (CADVt)
   1,5-Diaminopentane [cytosol] + H+ [extracellular space] + L-lysine [extracellular space] ⇌ 1,5-Diaminopentane [extracellular space] + H+ [cytosol] + L-lysine [cytosol]
   Genes: Aeromonas_bestiarum_S23_bc23__testmultiplegenomes.RAST.CDS.2476

120. L-lysine transport out via proton antiport reversible (LYSt3r)
   H+ [extracellular space] + L-lysine [cytosol] ⇌ H+ [cytosol] + L-lysine [extracellular space]
   Genes: Aeromonas_bestiarum_S23_bc23__testmultiplegenomes.RAST.CDS.3528 or Aeromonas_bestiarum_S23_bc23__testmultiplegenomes.RAST.CDS.2616 or Aeromonas_bestiarum_S23_bc23__testmultiplegenomes.RAST.CDS.3750 or Aeromonas_bestiarum_S23_bc23__testmultiplegenomes.RAST.CDS.2137 or Aeromonas_bestiarum_S23_bc23__testmultiplegenomes.RAST.CDS.4435 or Aeromonas_bestiarum_S23_bc23__testmultiplegenomes.RAST.CDS.4434

121. L-lysine transport via ABC system (LYSabc), EC 3.6.3.21
   ATP [cytosol] + H2O [cytosol] + L-lysine [extracellular space] → ADP [cytosol] + H+ [cytosol] + L-lysine [cytosol] + phosphate [cytosol]
   Genes: Aeromonas_bestiarum_S23_bc23__testmultiplegenomes.RAST.CDS.1135 or Aeromonas_bestiarum_S23_bc23__testmultiplegenomes.RAST.CDS.1899

122. Copper transport via ABC system (Cuabc), EC 3.6.3.4
   ATP [cytosol] + Cu2+ [extracellular space] + H2O [cytosol] → ADP [cytosol] + Cu2+ [cytosol] + H+ [cytosol] + phosphate [cytosol]
   Genes: Aeromonas_bestiarum_S23_bc23__testmultiplegenomes.RAST.CDS.1365 or Aeromonas_bestiarum_S23_bc23__testmultiplegenomes.RAST.CDS.3813 or Aeromonas_bestiarum_S23_bc23__testmultiplegenomes.RAST.CDS.3100

123. Copper export via ATPase (Cut1), EC 3.6.3, 3.6.3.4
   ATP [cytosol] + Cu2+ [cytosol] + H2O [cytosol] → ADP [cytosol] + Cu2+ [extracellular space] + H+ [cytosol] + phosphate [cytosol]
   Genes: Aeromonas_bestiarum_S23_bc23__testmultiplegenomes.RAST.CDS.3100 or Aeromonas_bestiarum_S23_bc23__testmultiplegenomes.RAST.CDS.3813 or Aeromonas_bestiarum_S23_bc23__testmultiplegenomes.RAST.CDS.1365

124. Transport of Ferrous Iron into Blood (FE3MTP1)
   Fe3+ [cytosol] → Fe3+ [extracellular space]

125. iron (III) transport via ABC system (FE3abc), EC 3.6.3.30
   ATP [cytosol] + Fe3+ [extracellular space] + H2O [cytosol] → ADP [cytosol] + Fe3+ [cytosol] + H+ [cytosol] + phosphate [cytosol]

126. iron (III) dicitrate transport via ABC system (FEDCabc)
   ATP [cytosol] + 2 Citrate [extracellular space] + Fe3+ [extracellular space] + H2O [cytosol] → ADP [cytosol] + 2 Citrate [cytosol] + Fe3+ [cytosol] + H+ [cytosol] + phosphate [cytosol]
   Genes: Aeromonas_bestiarum_S23_bc23__testmultiplegenomes.RAST.CDS.1675 or Aeromonas_bestiarum_S23_bc23__testmultiplegenomes.RAST.CDS.1673

127. L-isoleucine transport via ABC system (ILEabc)
   ATP [cytosol] + H2O [cytosol] + L-isoleucine [extracellular space] → ADP [cytosol] + H+ [cytosol] + L-isoleucine [cytosol] + phosphate [cytosol]
   Genes: Aeromonas_bestiarum_S23_bc23__testmultiplegenomes.RAST.CDS.3755 or Aeromonas_bestiarum_S23_bc23__testmultiplegenomes.RAST.CDS.3753 or Aeromonas_bestiarum_S23_bc23__testmultiplegenomes.RAST.CDS.3758 or Aeromonas_bestiarum_S23_bc23__testmultiplegenomes.RAST.CDS.3757 or Aeromonas_bestiarum_S23_bc23__testmultiplegenomes.RAST.CDS.3752

128. L-isoleucine transport out via proton antiport (cytoplasm to extracellular) (ILEt3)
   H+ [extracellular space] + L-isoleucine [cytosol] → H+ [cytosol] + L-isoleucine [extracellular space]
   Genes: Aeromonas_bestiarum_S23_bc23__testmultiplegenomes.RAST.CDS.2470

129. L isoleucine transport in via proton symport (ILEt2)
   H+ [extracellular space] + L-isoleucine [extracellular space] → H+ [cytosol] + L-isoleucine [cytosol]

130. L-methionine transport via ABC system (METabc)
   ATP [cytosol] + H2O [cytosol] + L-methionine [extracellular space] → ADP [cytosol] + H+ [cytosol] + L-methionine [cytosol] + phosphate [cytosol]
   Genes: (Aeromonas_bestiarum_S23_bc23__testmultiplegenomes.RAST.CDS.2802 and (Aeromonas_bestiarum_S23_bc23__testmultiplegenomes.RAST.CDS.912 or Aeromonas_bestiarum_S23_bc23__testmultiplegenomes.RAST.CDS.2803)) or Aeromonas_bestiarum_S23_bc23__testmultiplegenomes.RAST.CDS.2801

131. L-methionine transport out via proton antiport (METt3r)
   H+ [extracellular space] + L-methionine [cytosol] ⇌ H+ [cytosol] + L-methionine [extracellular space]
   Genes: Aeromonas_bestiarum_S23_bc23__testmultiplegenomes.RAST.CDS.2470

132. L methionine transport in via proton symport (METt2)
   H+ [extracellular space] + L-methionine [extracellular space] → H+ [cytosol] + L-methionine [cytosol]

133. magnesium transport via ABC system (MG2abc), EC 3.6.3.2
   ATP [cytosol] + H2O [cytosol] + magnesium [extracellular space] → ADP [cytosol] + H+ [cytosol] + magnesium [cytosol] + phosphate [cytosol]

134. magnesium transport in/out via permease (no H+) (MGt5)
   magnesium [cytosol] ⇌ magnesium [extracellular space]
   Genes: Aeromonas_bestiarum_S23_bc23__testmultiplegenomes.RAST.CDS.1666 or Aeromonas_bestiarum_S23_bc23__testmultiplegenomes.RAST.CDS.3204

135. spermidine transport via ABC system (SPMDabc), EC 3.6.3.31
   ATP [cytosol] + H2O [cytosol] + Spermidine [extracellular space] → ADP [cytosol] + H+ [cytosol] + phosphate [cytosol] + Spermidine [cytosol]
   Genes: (Aeromonas_bestiarum_S23_bc23__testmultiplegenomes.RAST.CDS.3864 and Aeromonas_bestiarum_S23_bc23__testmultiplegenomes.RAST.CDS.3865 and Aeromonas_bestiarum_S23_bc23__testmultiplegenomes.RAST.CDS.3863) or Aeromonas_bestiarum_S23_bc23__testmultiplegenomes.RAST.CDS.4237 or Aeromonas_bestiarum_S23_bc23__testmultiplegenomes.RAST.CDS.4240 or Aeromonas_bestiarum_S23_bc23__testmultiplegenomes.RAST.CDS.4239 or Aeromonas_bestiarum_S23_bc23__testmultiplegenomes.RAST.CDS.4238

136. spermidine transport out via proton antiport (SPMDt3)
   H+ [extracellular space] + Spermidine [cytosol] → H+ [cytosol] + Spermidine [extracellular space]
   Genes: Aeromonas_bestiarum_S23_bc23__testmultiplegenomes.RAST.CDS.4502 or Aeromonas_bestiarum_S23_bc23__testmultiplegenomes.RAST.CDS.4501